Gut microbiome atlas model msp_1386: Starch and sucrose metabolism
Organism: unclassified Ruminococcaceae (metagenomic species pangenome msp_1386)
11 reactions.
The model file names no subsystems; reactions are grouped by the subsystem or pathway that their identifiers have in BiGG, VMH, KEGG or MetaCyc, so a group may be only a fragment of its pathway.

1. beta-D-Glucoside glucohydrolase, EC 3.2.1.21
   H2O + CELB → 2 beta-D-Glucose  (cytosol)

2. 1,4-beta-D-Glucan glucohydrolase, EC 3.2.1.74, 3.2.1.21
   H2O + CELB → 2 D-Glucose  (cytosol)

3. Amylomaltase (maltotriose), EC 2.4.1.25
   Maltose + Amylotriose ⇌ D-Glucose + Maltotetraose  (cytosol)

4. Amylomaltase (maltotetraose), EC 2.4.1.25
   Maltose + Maltotetraose ⇌ D-Glucose + Maltopentaose  (cytosol)

5. Amylomaltase (maltopentaose), EC 2.4.1.25
   Maltose + Maltopentaose ⇌ D-Glucose + Maltohexaose  (cytosol)

6. 1,4-alpha-D-Glucan:orthophosphate alpha-D-glucosyltransferase, EC 2.4.1.1
   Phosphate + H+ + Starch ⇌ Glucose-1-phosphate + Amylose  (cytosol)

7. ATP:alpha-D-glucose-1-phosphate adenyltransferase, EC 2.7.7.27
   ATP + Glucose-1-phosphate ⇌ PPi + ADPglucose  (cytosol)

8. Cyclomaltodextrin dextrin-hydrolase (decyclizing), EC 3.2.1.54
   H2O + Cyclomaltodextrin → Maltodextrin  (cytosol)

9. D-Glucoside glucohydrolase, EC 3.2.1.21
   H2O + D-Glucoside → D-Glucose + ROH  (cytosol)

10. 1,4-alpha-D-Glucan maltohydrolase, EC 3.2.1.2
   Starch → 4 D-Glucose + Maltose  (cytosol)

11. alpha-D-Glucoside glucohydrolase, EC 3.2.1.20
   H2O + Maltose → 2 D-Glucose  (cytosol)